Valine, leucine, and isoleucine metabolism in Sandarakinorhabdus limnophila DSM 17366
Subsystem of EMBL GEMs Sandarakinorhabdus limnophila DSM 17366, a genome-scale metabolic model of Sandarakinorhabdus limnophila DSM 17366. It holds 21 reactions and 20 genes.
The model file names no subsystems; reactions are grouped by the subsystem or pathway that their identifiers have in BiGG, VMH, KEGG or MetaCyc, so a group may be only a fragment of its pathway.

1. 3-hydroxyisobutyryl-CoA hydrolase, EC 3.1.2.4
   H2O + (S)-3-Hydroxyisobutyryl-CoA → CoA + H+ + 3-Hydroxy-2-methylpropanoate  (cytosol)
   Genes: G566_RS0100910 [WP_022678800_1]

2. 3-hydroxyisobutyrate dehydrogenase, EC 1.1.1.35
   NAD+ + 3-Hydroxy-2-methylpropanoate → H+ + NADH + (S)-Methylmalonate semialdehyde  (cytosol)
   Genes: G566_RS0106290 [WP_022679828_1] or mmsB [WP_084706866_1]

3. Acetolactate synthase, EC 2.2.1.6
   H+ + 2 Pyruvate → (S)-2-Acetolactate + CO2  (cytosol)
   Genes: ilvN [WP_022679273_1] and G566_RS0103375 [WP_022679274_1]

4. Ketol-acid reductoisomerase (2,3-dihydroxy-3-methylbutanoate), EC 1.1.1.86
   (R)-2,3-Dihydroxy-3-methylbutanoate + NADP+ ⇌ (S)-2-Acetolactate + H+ + NADPH  (cytosol)
   Genes: ilvC [WP_022679272_1]

5. Acyl CoA dehydrogenase  isobutyryl CoA, EC 1.3.99.2
   O2 + 2 Isobutyryl-CoA → 2 H2O + 2 2-Methylprop-2-enoyl-CoA  (cytosol)
   Genes: G566_RS0109810 [WP_022680498_1] or G566_RS0111410 [WP_022680804_1]

6. Dihydroxy-acid dehydratase (2,3-dihydroxy-3-methylbutanoate), EC 4.2.1.9
   (R)-2,3-Dihydroxy-3-methylbutanoate → 3-Methyl-2-oxobutanoate + H2O  (cytosol)
   Genes: ilvD [WP_022679068_1] or G566_RS0108650 [WP_022680276_1]

7. 2-isopropylmalate synthase, EC 2.3.3.13
   3-Methyl-2-oxobutanoate + Acetyl-CoA + H2O → 3-Carboxy-3-hydroxy-4-methylpentanoate + CoA + H+  (cytosol)
   Genes: G566_RS0103350 [WP_022679269_1]

8. 2-isopropylmalate hydratase, EC 4.2.1.33
   2-Isopropylmaleate + H2O ⇌ 3-Carboxy-3-hydroxy-4-methylpentanoate  (cytosol)
   Genes: leuC [WP_022679673_1] or (leuD [WP_022679442_1] and leuC [WP_022679673_1])

9. Valine dehydrogenase, EC 1.4.1.23, 1.4.1.9
   H2O + NAD+ + L-Valine ⇌ 3-Methyl-2-oxobutanoate + H+ + NADH + Ammonium  (cytosol)
   Genes: WP_029131063.1

10. Valine transaminase, EC 2.6.1.6
   2-Oxoglutarate + L-Valine ⇌ 3-Methyl-2-oxobutanoate + L-Glutamate  (cytosol)
   Genes: G566_RS13040 [WP_022678773_1] or G566_RS0111825 [WP_022680880_1]

11. Isoleucine transaminase, EC 2.6.1.42
   2-Oxoglutarate + L-Isoleucine ⇌ (S)-3-Methyl-2-oxopentanoate + L-Glutamate  (cytosol)
   Genes: G566_RS13040 [WP_022678773_1]

12. Leucine transaminase, EC 2.6.1.67
   2-Oxoglutarate + L-Leucine ⇌ 4-Methyl-2-oxopentanoate + L-Glutamate  (cytosol)
   Genes: G566_RS0111825 [WP_022680880_1]

13. Leucine transaminase (irreversible), EC 2.6.1.67
   4-Methyl-2-oxopentanoate + L-Glutamate → 2-Oxoglutarate + L-Leucine  (cytosol)
   Genes: G566_RS13040 [WP_022678773_1]

14. L leucine dehydrogenase, EC 1.4.1.9
   H2O + L-Leucine + NAD+ ⇌ 4-Methyl-2-oxopentanoate + H+ + NADH + Ammonium  (cytosol)
   Genes: WP_029131063.1

15. 3-isopropylmalate dehydrogenase, EC 1.1.1.85
   3-Carboxy-2-hydroxy-4-methylpentanoate + NAD+ → 3-Carboxy-4-methyl-2-oxopentanoate + H+ + NADH  (cytosol)
   Genes: leuB [WP_022679443_1]

16. 2-Oxo-4-methyl-3-carboxypentanoate decarboxylation, EC 1.1.1.85
   3-Carboxy-4-methyl-2-oxopentanoate + H+ → 4-Methyl-2-oxopentanoate + CO2  (cytosol)
   Genes: none (spontaneous)

17. 3-isopropylmalate dehydratase, EC 4.2.1.33
   3-Carboxy-2-hydroxy-4-methylpentanoate ⇌ 2-Isopropylmaleate + H2O  (cytosol)
   Genes: leuC [WP_022679673_1] or (leuD [WP_022679442_1] and leuC [WP_022679673_1])

18. L-threonine deaminase, EC 4.3.1.19
   L-Threonine → 2-Oxobutanoate + Ammonium  (cytosol)
   Genes: G566_RS0102275 [WP_022679061_1] or G566_RS0106300 [WP_022679830_1] or G566_RS0109845 [WP_022680506_1]

19. 2-aceto-2-hydroxybutanoate synthase, EC 2.2.1.6
   2-Oxobutanoate + H+ + Pyruvate → (S)-2-Aceto-2-hydroxybutanoate + CO2  (cytosol)
   Genes: ilvN [WP_022679273_1] and G566_RS0103375 [WP_022679274_1]

20. Ketol-acid reductoisomerase (2-Acetolactate), EC 1.1.1.86
   (S)-2-Aceto-2-hydroxybutanoate + H+ + NADPH ⇌ (R)-2,3-Dihydroxy-3-methylpentanoate + NADP+  (cytosol)
   Genes: ilvC [WP_022679272_1]

21. Dihydroxy-acid dehydratase (2,3-dihydroxy-3-methylpentanoate), EC 4.2.1.9
   (R)-2,3-Dihydroxy-3-methylpentanoate → (S)-3-Methyl-2-oxopentanoate + H2O  (cytosol)
   Genes: ilvD [WP_022679068_1] or G566_RS0108650 [WP_022680276_1]